Organism: Cyanidioschyzon merolae
Source: MapMan bin assignment (Mercator4 X4, Ensembl Plants 39)

Genes assigned to this bin (1):
- CYME_CMK019C (similar to low affinity potassium transport; Trk2p)

MapMan bin: Solute transport > carrier-mediated transport > HKT potassium/sodium cation transporter
Identifier: 24.2.20
Parent bin: Solute transport > carrier-mediated transport
